A KEGG organism pathway
Organism: Streptomyces tendae (Prokaryotes > Bacteria > Actinomycetota > Streptomyces)
Projected from a reference pathway through KEGG orthologs, so not all of it need apply to this organism.
Only part of this genome's gene assignments is listed here.

## Reactions
  Dolichyl phosphate D-mannose + [Protein]-L-serine <=> Dolichyl phosphate + G13027 (R07620, EC 2.4.1.109). Catalysed by dolichyl-phosphate-mannose-protein mannosyltransferase: F3L20_29015.

The pathway described above: Other types of O-glycan biosynthesis - Streptomyces tendae
KEGG pathway stee00514
Class: Metabolism > Glycan biosynthesis and metabolism
